phosphatidylglycerol biosynthesis II (non-plastidic)

Organism: Brassica rapa FPsc
Source: Brapa_FPscCyc table of 20180702 (computationally predicted pathway/genome database)

Reaction steps:
[CDP-diacylglycerol biosynthesis I]
1. glycerone phosphate + NAD(P)H + H+ => sn-glycerol 3-phosphate + NAD(P)+ (EC 1.1.1.94; GLYC3PDEHYDROGBIOSYN-RXN)
   enzyme: glycerol-3-phosphate dehydrogenase, encoded by Brara.D01081, Brara.G01487
2. an acyl-CoA + sn-glycerol 3-phosphate => a 2-lysophosphatidate + coenzyme A (EC 2.3.1.15; RXN-1381)
   enzyme: acyl-CoA:sn-glycerol-3-phosphate 1-O-acyltransferase, encoded by Brara.A00307, Brara.A03408, Brara.C02835, Brara.D02328, Brara.E00709, Brara.E01731, Brara.E02888, Brara.E02936, Brara.H00582, Brara.I00118, Brara.I00253, Brara.I02607, Brara.I05638, Brara.J00035, Brara.J00102, Brara.J00449, Brara.J01416, Brara.J02147, Brara.J02607, Brara.K01852
3. an acyl-CoA + a 2-lysophosphatidate => a phosphatidate + coenzyme A (EC 2.3.1.51; RXN-1623)
   enzyme: acyl-CoA:1-acyl-sn-glycerol-3-phosphate 2-O-acyltransferase, encoded by Brara.A01420, Brara.A02903, Brara.B02148, Brara.D00276, Brara.E01638, Brara.E02309, Brara.G01748, Brara.G02247, Brara.H00226, Brara.I03982, Brara.K00540, Brara.K00743
4. CTP + a phosphatidate + H+ => a CDP-diacylglycerol + diphosphate (EC 2.7.7.41; CDPDIGLYSYN-RXN)
   enzyme: CTP:phosphatidate cytidyltransferase, encoded by Brara.A01253, Brara.A01664, Brara.C02284, Brara.D00149, Brara.F01737, Brara.I01454, Brara.I03707, Brara.I04093, Brara.I04183, Brara.K00589
5. a CDP-diacylglycerol + sn-glycerol 3-phosphate => CMP + a phosphatidylglycerophosphate + H+ (EC 2.7.8.5; PHOSPHAGLYPSYN-RXN)
   enzyme: phosphatidylglycerophosphate synthase, encoded by Brara.C02009, Brara.D00432, Brara.G00730, Brara.G01656, Brara.I03768
6. a phosphatidylglycerophosphate + H2O => a phosphatidylglycerol + phosphate (EC 3.1.3.27; PGPPHOSPHA-RXN)
   enzyme: phosphatidylglycerophosphatase, encoded by Brara.C01788, Brara.D02155, Brara.E00877, Brara.G01819, Brara.J01090

Genes (54): Brara.D01081, Brara.G01487, Brara.A00307, Brara.A03408, Brara.C02835, Brara.D02328, Brara.E00709, Brara.E01731, Brara.E02888, Brara.E02936, Brara.H00582, Brara.I00118, Brara.I00253, Brara.I02607, Brara.I05638, Brara.J00035, Brara.J00102, Brara.J00449, Brara.J01416, Brara.J02147, Brara.J02607, Brara.K01852, Brara.A01420, Brara.A02903, Brara.B02148, Brara.D00276, Brara.E01638, Brara.E02309, Brara.G01748, Brara.G02247, Brara.H00226, Brara.I03982, Brara.K00540, Brara.K00743, Brara.A01253, Brara.A01664, Brara.C02284, Brara.D00149, Brara.F01737, Brara.I01454, Brara.I03707, Brara.I04093, Brara.I04183, Brara.K00589, Brara.C02009, Brara.D00432, Brara.G00730, Brara.G01656, Brara.I03768, Brara.C01788, Brara.D02155, Brara.E00877, Brara.G01819, Brara.J01090

Identifier: PWY4FS-8
Pathway class: Phosphatidylglycerol Biosynthesis
Sub-pathways: CDP-diacylglycerol biosynthesis I
Evidence in the reference record: computational

Summary (from the reference record of this pathway):
The biosynthesis of phosphatidylglycerol occurs at three subcellular locations, chloroplast, mitochondrion and ER. The chloroplastidic pathway (phosphatidylglycerol biosynthesis I (plastidic)) utilizes acyl-ACP as the acyl-donor [PMID 16774646], whereas the non-chloroplastidic pathway (depicted here) uses acyl-CoA as the acyl-donor.
